MapMan bin: Chromatin organisation > post-translational histone modification > PRC1 bifunctional histone ubiquitination and methylation reader complex > core components
Species: Punica granatum
Database: MapMan bin assignment (PLAZA 5.0)
Identifier: 12.3.6.1
Parent bin: Chromatin organisation > post-translational histone modification > PRC1 bifunctional histone ubiquitination and methylation reader complex
Child terms with annotated genes: Chromatin organisation > post-translational histone modification > PRC1 bifunctional histone ubiquitination and methylation reader complex > core components > modification writer component BMI1 (1); Chromatin organisation > post-translational histone modification > PRC1 bifunctional histone ubiquitination and methylation reader complex > core components > modification writer component RING1 (2); Chromatin organisation > post-translational histone modification > PRC1 bifunctional histone ubiquitination and methylation reader complex > core components > regulatory component EMF1 (1); Chromatin organisation > post-translational histone modification > PRC1 bifunctional histone ubiquitination and methylation reader complex > core components > modification reader component LHP1 (1); Chromatin organisation > post-translational histone modification > PRC1 bifunctional histone ubiquitination and methylation reader complex > core components > LHP1-regulatory component ELP1 (1)

Chromatin organisation > post-translational histone modification > PRC1 bifunctional histone ubiquitination and methylation reader complex > core components > modification writer component BMI1 (1):
- PGR142G3379

Chromatin organisation > post-translational histone modification > PRC1 bifunctional histone ubiquitination and methylation reader complex > core components > modification writer component RING1 (2):
- PGR042G3970
- PGR142G3581

Chromatin organisation > post-translational histone modification > PRC1 bifunctional histone ubiquitination and methylation reader complex > core components > regulatory component EMF1 (1):
PGR044G0442

Chromatin organisation > post-translational histone modification > PRC1 bifunctional histone ubiquitination and methylation reader complex > core components > modification reader component LHP1 (1):
PGR042G1172

Chromatin organisation > post-translational histone modification > PRC1 bifunctional histone ubiquitination and methylation reader complex > core components > LHP1-regulatory component ELP1 (1):
- PGR044G0409
